A KEGG organism pathway
Organism: Clinocottus analis (woolly sculpin) (Eukaryotes > Animals > Fishes > other Teleostei)
Derived from the reference map by orthology, which does not show that the pathway is active here.

[Reactions]
- Phenylpyruvate <=> L-Phenylalanine. L-Phenylalanine + 2-Oxoglutarate <=> Phenylpyruvate + L-Glutamate (R00694, EC 2.6.1.1, 2.6.1.5). Catalysed by tyrosine aminotransferase: tat (137804424); aspartate aminotransferase, cytoplasmic: got1l1 (137779073), got1 (137779678), 137798762; aspartate aminotransferase, mitochondrial: 137786615.
- Phenylacetaldehyde <=> Phenylacetic acid. Phenylacetaldehyde + NAD+ + H2O <=> Phenylacetic acid + NADH + H+ (R02536, EC 1.2.1.5). Catalysed by aldehyde dehydrogenase (NAD(P)+): aldh3b4 (137779121), aldh3b1 (137786471).
- Phenylacetaldehyde <=> Phenylacetic acid. Phenylacetaldehyde + NADP+ + H2O <=> Phenylacetic acid + NADPH + H+ (R02537, EC 1.2.1.5). Catalysed by aldehyde dehydrogenase (NAD(P)+): aldh3b4, aldh3b1.
- Phenylpyruvate <=> 2-Hydroxy-3-phenylpropenoate (R01378, EC 5.3.2.1). Catalysed by phenylpyruvate tautomerase: 137790632, mif (137792228).
- L-Phenylalanine => Phenylpyruvate. L-Phenylalanine + H2O + Oxygen <=> Phenylpyruvate + Ammonia + Hydrogen peroxide (R00689, EC 1.4.3.2). Catalysed by L-amino-acid oxidase: il4i1 (137790801), 137792538, 137792539.
- L-Phenylalanine => Phenethylamine. L-Phenylalanine <=> Phenethylamine + CO2 (R00699, EC 4.1.1.28). Catalysed by aromatic-L-amino-acid/L-tryptophan decarboxylase: 137788421, ddc (137799562).
- Phenethylamine <=> Phenylacetaldehyde. Phenethylamine + Oxygen + H2O <=> Phenylacetaldehyde + Ammonia + Hydrogen peroxide (R02613, EC 1.4.3.21, 1.4.3.4). Catalysed by monoamine oxidase: maoa (137783122), si:ch211-127i16.2 (137783862); primary-amine oxidase: 137786416, aoc2 (137799058).
- L-Phenylalanine => L-Tyrosine. Tetrahydrobiopterin + L-Phenylalanine + Oxygen <=> Dihydrobiopterin + L-Tyrosine + H2O (R01795, EC 1.14.16.1). Catalysed by phenylalanine-4-hydroxylase: pah (137791435).

The pathway described above: Phenylalanine metabolism - Clinocottus analis (woolly sculpin)
KEGG pathway cana00360
Class: Metabolism > Amino acid metabolism
